MapMan bin: Protein modification > lipidation > glycophosphatidylinositol (GPI) anchor addition > GPI pre-assembly
Species: Punica granatum
Database: MapMan bin assignment (PLAZA 5.0)
Identifier: 18.3.4.1
Parent bin: Protein modification > lipidation > glycophosphatidylinositol (GPI) anchor addition
Child terms with annotated genes: Protein modification > lipidation > glycophosphatidylinositol (GPI) anchor addition > GPI pre-assembly > GPI N-acetylglucosamine transferase complex (3); Protein modification > lipidation > glycophosphatidylinositol (GPI) anchor addition > GPI pre-assembly > mannosyltransferase-I complex (2); Protein modification > lipidation > glycophosphatidylinositol (GPI) anchor addition > GPI pre-assembly > mannosyltransferase-III (PIG-B) (1); Protein modification > lipidation > glycophosphatidylinositol (GPI) anchor addition > GPI pre-assembly > phosphoethanolamine transferase-I (PIG-N) (1); Protein modification > lipidation > glycophosphatidylinositol (GPI) anchor addition > GPI pre-assembly > phosphoethanolamine transferase-II (PIG-F) (1); Protein modification > lipidation > glycophosphatidylinositol (GPI) anchor addition > GPI pre-assembly > phosphodiesterase (PIG-O) (1)

Protein modification > lipidation > glycophosphatidylinositol (GPI) anchor addition > GPI pre-assembly > GPI N-acetylglucosamine transferase complex (3):
PGR031G3404, PGR119G0287, PGR142G3917

Protein modification > lipidation > glycophosphatidylinositol (GPI) anchor addition > GPI pre-assembly > mannosyltransferase-I complex (2):
PGR004G0790, PGR042G2438

Protein modification > lipidation > glycophosphatidylinositol (GPI) anchor addition > GPI pre-assembly > mannosyltransferase-III (PIG-B) (1):
PGR042G2595

Protein modification > lipidation > glycophosphatidylinositol (GPI) anchor addition > GPI pre-assembly > phosphoethanolamine transferase-I (PIG-N) (1):
PGR142G1957

Protein modification > lipidation > glycophosphatidylinositol (GPI) anchor addition > GPI pre-assembly > phosphoethanolamine transferase-II (PIG-F) (1):
PGR102G0155

Protein modification > lipidation > glycophosphatidylinositol (GPI) anchor addition > GPI pre-assembly > phosphodiesterase (PIG-O) (1):
PGR031G0128
